A KEGG organism pathway
Organism: Trichechus manatus latirostris (Florida manatee) (Eukaryotes > Animals > Mammals > other Eutheria)
Derived from the reference map by orthology, which does not show that the pathway is active here.

Interactions and regulation (reference wiring, genes placed by orthology)
* Tetrahydrobiopterin is linked to NOS3 (relation type not given).
* NOS3 activates Nitric oxide.
* Heparan sulfate/Chondroitin sulfate/Hyaluronate binds GPC1 group (GPC1, SDC1, SDC2, SDC4).
* GPC1 group indirectly activates the complex of NOS3 + CAV1/CAV2/CAV3 + CALM3 group (CALM3, CALML4, CALM2, CALM1, CALML6, 101358846 [CALM], 101359111 [CALM]) + HSP90AB1 group (HSP90AB1, HSP90AA1, HSP90B1, 101341605 [HSP90A], 101348117 [HSP90A]).
* Calcium cation indirectly activates NOS3.
* KEAP1 dissociates from NFE2L2.
* NFE2L2 induces expression of HMOX1, MGST2 group (MGST2, MGST3, GSTM3, GSTO1, GSTP1, 101340258 [GST], 101340508 [GST], 101340607 [GST], 101340888 [GST], 101344077 [GST], 101344502 [GST], 101344746 [GST], 101345400 [GST], 101348971 [GST], 101349230 [GST], 101349477 [GST], 101349733 [GST], 101354972 [GST], 101358030 [GST], 101360022 [GST], 101360282 [GST]), NQO1, SQSTM1, TXN2, NOS3, NPPC, ASS1, THBD and PLAT.
* PECAM1 indirectly activates PIK3CA group (PIK3CA, PIK3CB, PIK3CD, PIK3R2, PIK3R1, PIK3R3).
* PIK3CA group indirectly activates AKT3/AKT2/AKT1 and ITGA2B/ITGAV/ITGB3.
* AKT3/AKT2/AKT1 activates NOS3 by phosphorylation.
* ITGA2B/ITGAV/ITGB3 activates SRC.
* SRC activates PTK2 by phosphorylation.
* PTK2 indirectly activates AKT3/AKT2/AKT1.
* PTK2 activates ARHGEF2.
* ARHGEF2 activates RHOA.
* RHOA activates ACTG1/ACTB.
* The complex of CDH5 + KDR + CTNNB1 indirectly activates PRKAA1/PRKAA2 and PIK3CA group.
* MAP2K5 activates MAPK7 by phosphorylation.
* MAPK7 activates NFE2L2 by phosphorylation.
* MEF2A/MEF2C induces expression of KLF2.
* KLF2 induces expression of HMOX1, MGST2 group, NQO1, SQSTM1, TXN2, NOS3, NPPC, ASS1, THBD and PLAT.
* KLF2 binds NFKB1/RELA.
* NFKB1/RELA induces expression of MMP2/MMP9, 101342109 [CTSL]/101345047 [CTSL]/101345299 [CTSL], 101358871 [CCL2], VCAM1, ICAM1, SELE, TNF, IL1A/IL1B, IFNG, PDGFA/PDGFB, EDN1 and VEGFA.
* NFE2L2 indirectly activates DUSP1.
* DUSP1 inhibits MAPK8/MAPK10/MAPK9 and MAPK11 group (MAPK11, MAPK12, MAPK14, MAPK13) by phosphorylation.
* MAPK11 group activates FOS/JUN by phosphorylation.
* FOS/JUN induces expression of MMP2/MMP9, 101342109 [CTSL]/101345047 [CTSL]/101345299 [CTSL], 101358871 [CCL2], VCAM1, ICAM1, SELE, TNF, IL1A/IL1B, IFNG, PDGFA/PDGFB, EDN1 and VEGFA.
* MAPK8/MAPK10/MAPK9 activates FOS/JUN by phosphorylation.
* The complex of CDH5 + PECAM1 + KDR indirectly activates ITGAV/ITGB3.
* ITGAV/ITGB3 indirectly activates NFKB1/RELA.
* TNFRSF1A indirectly activates MAP3K7 and MAP3K5.
* MAP3K7 activates IKBKG/CHUK/IKBKB by phosphorylation.
* IKBKG/CHUK/IKBKB indirectly activates NFKB1/RELA.
* MAP3K5 activates MAP2K4/MAP2K7 and MAP2K4/MAP2K6 by phosphorylation.
* MAP2K4/MAP2K6 activates MAPK11 group by phosphorylation.
* MAP2K4/MAP2K7 activates MAPK8/MAPK10/MAPK9 by phosphorylation.
* IL1R1/IL1R2 indirectly activates MAP3K7 and MAP3K5.
* TP53 binds SUMO3/SUMO1/SUMO2.
* BMP4 activates BMPR2 group (BMPR2, ACVR2A, ACVR2B, ACVR1, BMPR1A, BMPR1B).
* BMPR2 group indirectly activates the complex of 101355438 [CYBA] + NCF1 + NCF2 + RAC1/RAC2/RAC3.
* The complex of 101355438 [CYBA] + NCF1 + NCF2 + RAC1/RAC2/RAC3 indirectly activates Superoxide.
* Peroxynitrite indirectly activates PRKCZ.
* PRKCZ inhibits MAPK7 by phosphorylation.
* PRKCZ binds PIAS4.
* The complex of PIAS4 + PRKCZ activates the complex of TP53 + SUMO3/SUMO1/SUMO2.
* TP53 indirectly inhibits BCL2.

Genes
* NQO1 (101354535): NAD(P)H dehydrogenase [quinone] 1 isoform X1 [K00355; EC 1.6.5.2]
* HMOX1 (101351050): heme oxygenase 1 [K00510; EC 1.14.14.18]
* 101340258: glutathione S-transferase-like [K00799; EC 2.5.1.18]
* 101340508: glutathione S-transferase A4 [K00799; EC 2.5.1.18]
* 101340607: glutathione S-transferase omega-2 isoform X1 [K00799; EC 2.5.1.18]
* 101340888: LOW QUALITY PROTEIN: microsomal glutathione S-transferase 1 [K00799; EC 2.5.1.18]
* 101344077: glutathione S-transferase Mu 1-like isoform X1 [K00799; EC 2.5.1.18]
* 101344502: glutathione S-transferase Mu 1-like isoform X1 [K00799; EC 2.5.1.18]
* MGST2 (101344569): microsomal glutathione S-transferase 2 isoform X1 [K00799; EC 2.5.1.18]
* 101344746: glutathione S-transferase Mu 1-like isoform X1 [K00799; EC 2.5.1.18]
* 101345400: glutathione S-transferase theta-3-like [K00799; EC 2.5.1.18]
* 101348971: glutathione S-transferase theta-2B-like isoform X1 [K00799; EC 2.5.1.18]
* 101349230: glutathione S-transferase theta-4 [K00799; EC 2.5.1.18]
* 101349477: LOW QUALITY PROTEIN: glutathione S-transferase theta-1-like [K00799; EC 2.5.1.18]
* 101349733: LOW QUALITY PROTEIN: glutathione S-transferase theta-1-like [K00799; EC 2.5.1.18]
* 101354972: glutathione S-transferase Mu 1-like [K00799; EC 2.5.1.18]
* MGST3 (101357584): microsomal glutathione S-transferase 3 [K00799; EC 2.5.1.18]
* 101358030: glutathione S-transferase Mu 1-like isoform X1 [K00799; EC 2.5.1.18]
* 101360022: glutathione S-transferase A1 [K00799; EC 2.5.1.18]
* GSTM3 (101360033): glutathione S-transferase Mu 3 [K00799; EC 2.5.1.18]
* 101360282: glutathione S-transferase A4-like [K00799; EC 2.5.1.18]
* GSTO1 (101361989): glutathione S-transferase omega-1 isoform X2 [K00799; EC 2.5.1.18]
* PIK3CA (101346849): phosphatidylinositol 4,5-bisphosphate 3-kinase catalytic subunit alpha isoform isoform X1 [K00922; EC 2.7.1.153]
* PIK3CB (101358678): phosphatidylinositol 4,5-bisphosphate 3-kinase catalytic subunit beta isoform isoform X1 [K00922; EC 2.7.1.153]
* PIK3CD (101359658): phosphatidylinositol 4,5-bisphosphate 3-kinase catalytic subunit delta isoform isoform X2 [K00922; EC 2.7.1.153]
* PLAT (101350991): tissue plasminogen activator [K01343; EC 3.4.21.68]
* 101342109: cathepsin L1 [K01365; EC 3.4.22.15]
* 101345047: cathepsin L1 [K01365; EC 3.4.22.15]
* 101345299: cathepsin L1-like [K01365; EC 3.4.22.15]
* MMP2 (101358817): matrix metalloproteinase-2 (gelatinase A) [K01398; EC 3.4.24.24]
* MMP9 (101347888): matrix metalloproteinase-9 (gelatinase B) [K01403; EC 3.4.24.35]
* ASS1 (101340967): argininosuccinate synthase [K01940; EC 6.3.4.5]
* CTNNB1 (101351897): catenin beta 1 [K02105]
* BCL2 (101347007): apoptosis regulator Bcl-2 isoform X1 [K02161]
* CALM3 (101346240): calmodulin-3 [K02183]
* CALML4 (101346473): calmodulin-like protein 4 [K02183]
* CALM2 (101347126): calmodulin-2 isoform X2 [K02183]
* CALM1 (101358487): calmodulin [K02183]
* 101358846: LOW QUALITY PROTEIN: calmodulin-like protein 3 [K02183]
* 101359111: calmodulin-like [K02183]
* CALML6 (101361121): LOW QUALITY PROTEIN: calmodulin-like protein 6 [K02183]
* NFKB1 (101351866): nuclear factor NF-kappa-B p105 subunit isoform X1 [K02580]
* PIK3R2 (101343804): phosphatidylinositol 3-kinase regulatory subunit beta [K02649]
* PIK3R1 (101347746): phosphatidylinositol 3-kinase regulatory subunit alpha isoform X1 [K02649]
* PIK3R3 (101351035): phosphatidylinositol 3-kinase regulatory subunit gamma [K02649]
* TNF (101342656): tumor necrosis factor [K03156]
* TNFRSF1A (101341867): tumor necrosis factor receptor superfamily member 1A [K03158]
* TXN2 (101352963): thioredoxin, mitochondrial [K03671]
* THBD (101353397): thrombomodulin [K03907]
* 101341605: heat shock protein HSP 90-alpha-like isoform X1 [K04079]
* HSP90AB1 (101343785): heat shock protein HSP 90-beta [K04079]
* 101348117: LOW QUALITY PROTEIN: heat shock protein HSP 90-alpha-like [K04079]
* HSP90AA1 (101349955): heat shock protein HSP 90-alpha isoform X1 [K04079]
* PDGFA (101344666): platelet-derived growth factor subunit A [K04359]
* FOS (101357016): proto-oncogene c-Fos [K04379]
* IL1A (101359155): interleukin-1 alpha isoform X1 [K04383]
* IL1R1 (101358013): interleukin 1 receptor type I [K04386]
* IL1R2 (101344340): interleukin 1 receptor type II [K04387]
* RAC1 (101356054): ras-related C3 botulinum toxin substrate 1 [K04392]
* MAP3K5 (101346612): mitogen-activated protein kinase kinase kinase 5 isoform X1 [K04426; EC 2.7.11.25]
* MAP3K7 (101346094): mitogen-activated protein kinase kinase kinase 7 [K04427; EC 2.7.11.25]
* MAP2K4 (101349700): mitogen-activated protein kinase kinase 4 [K04430; EC 2.7.12.2]
* MAP2K7 (101346746): mitogen-activated protein kinase kinase 7 [K04431; EC 2.7.12.2]
* MAP2K6 (101344286): mitogen-activated protein kinase kinase 6 [K04433; EC 2.7.12.2]
* MAPK8 (101343546): mitogen-activated protein kinase 8/9/10 (c-Jun N-terminal kinase) [K04440; EC 2.7.11.24]
* MAPK10 (101351734): mitogen-activated protein kinase 8/9/10 (c-Jun N-terminal kinase) [K04440; EC 2.7.11.24]
* MAPK9 (101351967): mitogen-activated protein kinase 8/9/10 (c-Jun N-terminal kinase) [K04440; EC 2.7.11.24]
* MAPK11 (101347350): p38 MAP kinase [K04441; EC 2.7.11.24]
* MAPK12 (101352466): p38 MAP kinase [K04441; EC 2.7.11.24]
* MAPK14 (101361614): p38 MAP kinase [K04441; EC 2.7.11.24]
* MAPK13 (101361872): p38 MAP kinase [K04441; EC 2.7.11.24]
* JUN (101361653): transcription factor AP-1 [K04448]
* TP53 (101351852): cellular tumor antigen p53 [K04451]
* MEF2C (101346475): myocyte-specific enhancer factor 2C isoform X1 [K04454]
* AKT3 (101350197): RAC serine/threonine-protein kinase [K04456; EC 2.7.11.1]
* AKT2 (101356099): RAC serine/threonine-protein kinase [K04456; EC 2.7.11.1]
* AKT1 (101360493): RAC serine/threonine-protein kinase [K04456; EC 2.7.11.1]
* MAP2K5 (101345785): mitogen-activated protein kinase kinase 5 [K04463; EC 2.7.12.2]
* MAPK7 (101346669): mitogen-activated protein kinase 7 [K04464; EC 2.7.11.24]
* CHUK (101341290): inhibitor of nuclear factor kappa-B kinase subunit alpha isoform X1 [K04467; EC 2.7.11.10]
* RHOA (101356840): transforming protein RhoA [K04513]
* IL1B (101359415): interleukin-1 beta [K04519]
* BMP4 (101356019): bone morphogenetic protein 4 [K04662]
* ACVR2A (101346907): activin receptor type-2A [K04670; EC 2.7.11.30]
* BMPR2 (101348356): bone morphogenetic protein receptor type-2 [K04671; EC 2.7.11.30]
* BMPR1A (101343375): bone morphogenetic protein receptor type-1A [K04673; EC 2.7.11.30]
* ACVR1 (101357210): activin receptor type-1 [K04675; EC 2.7.11.30]
* IFNG (101346429): interferon gamma [K04687]
* RELA (101361706): transcription factor p65 [K04735]
* TRPV4 (101359728): transient receptor potential cation channel subfamily V member 4 [K04973]
* KDR (101348626): vascular endothelial growth factor receptor 2 isoform X1 [K05098; EC 2.7.10.1]
* VEGFA (101341920): vascular endothelial growth factor A [K05448]
* NFE2L2 (101356462): nuclear factor erythroid 2-related factor 2 isoform X2 [K05638]
* ACTG1 (101344372): actin, cytoplasmic 2 [K05692]
* ACTB (101358156): actin, cytoplasmic 1 [K05692]
* SRC (101342555): proto-oncogene tyrosine-protein kinase Src [K05704; EC 2.7.10.2]
* PTK2 (101351714): focal adhesion kinase 1 [K05725; EC 2.7.10.2]
* SDC1 (101350098): syndecan-1 [K06257]
* CAV1 (101345849): caveolin-1 [K06278]
* PECAM1 (101340441): platelet endothelial cell adhesion molecule isoform X1 [K06471]
* ITGA2B (101348507): integrin alpha-IIb [K06476]
* ITGAV (101356496): integrin alpha-V isoform X1 [K06487]
* ICAM1 (101343257): intercellular adhesion molecule 1 [K06490]
* ITGB3 (101359355): integrin beta-3 [K06493]
* SELE (101360260): E-selectin [K06494]
* VCAM1 (101345146): vascular cell adhesion protein 1 isoform X1 [K06527]
* CDH5 (101357691): cadherin 5, type 2, VE-cadherin [K06533]
* PRKAA1 (101346784): 5'-AMP-activated protein kinase catalytic subunit alpha-1 [K07198; EC 2.7.11.31]
* PRKAA2 (101360368): 5'-AMP-activated protein kinase catalytic subunit alpha-2 isoform X1 [K07198; EC 2.7.11.31]
* IKBKB (101351256): inhibitor of nuclear factor kappa-B kinase subunit beta isoform X1 [K07209; EC 2.7.11.10]
* IKBKG (101347574): NF-kappa-B essential modulator isoform X1 [K07210]
* RAC2 (101355428): Ras-related C3 botulinum toxin substrate 2 [K07860]
* RAC3 (101360313): Ras-related C3 botulinum toxin substrate 3 [K07861]
* 101355438: cytochrome b-245 light chain isoform X1 [K08009]
* NCF2 (101356954): neutrophil cytosol factor 2 [K08010]
* NCF1 (101343104): neutrophil cytosol factor 1 isoform X1 [K08011]
* GPC1 (101361386): glypican-1 [K08107]
* MEF2A (101353895): myocyte-specific enhancer factor 2A isoform X1 [K09260]
* HSP90B1 (101341641): endoplasmin [K09487]
* KEAP1 (101356221): kelch-like ECH-associated protein 1 [K10456]
* SUMO3 (101342274): small ubiquitin-related modifier 3 isoform X2 [K12160]
* SUMO1 (101347507): small ubiquitin-related modifier 1 [K12160]
* SUMO2 (101353551): small ubiquitin-related modifier 2 [K12160]
* NPPC (101353976): natriuretic peptide C [K12336]
* ARHGEF2 (101346957): rho guanine nucleotide exchange factor 2 isoform X1 [K12791]
* CAV2 (101347312): caveolin-2 [K12958]
* CAV3 (101344988): caveolin-3 [K12959]
* NOS3 (101356953): nitric oxide synthase, endothelial isoform X1 [K13242; EC 1.14.13.39]
* BMPR1B (101344166): bone morphogenetic protein receptor type-1B [K13578; EC 2.7.11.30]
* ACVR2B (101340552): activin receptor type-2B [K13596; EC 2.7.11.30]
* SQSTM1 (101351010): sequestosome-1 isoform X1 [K14381]
* 101358871: C-C motif chemokine 2 [K14624]
* PIAS4 (101341332): E3 SUMO-protein ligase PIAS4 [K16065; EC 2.3.2.27]
* SDC2 (101358809): syndecan-2 [K16336]
* SDC4 (101350431): syndecan-4 [K16338]
* EDN1 (101349561): endothelin-1 [K16366]
* PDGFB (101344115): platelet-derived growth factor subunit B [K17386]
* KLF2 (101355634): Krueppel-like factor 2 [K17845]
* PRKCZ (101350086): protein kinase C zeta type isoform X1 [K18952; EC 2.7.11.13]
* DUSP1 (101352955): dual specificity protein phosphatase 1 [K21278; EC 3.1.3.16, 3.1.3.48]
* GSTP1 (101356570): glutathione S-transferase P [K23790; EC 2.5.1.18]

The pathway described above: Fluid shear stress and atherosclerosis - Trichechus manatus latirostris (Florida manatee)
KEGG pathway tmu05418
Class: Human Diseases > Cardiovascular disease

Shear stress represents the frictional force that the flow of blood exerts at the endothelial surface of the vessel wall and plays a central role in vascular biology and contributes to the progress of atherosclerosis. Sustained laminar flow with high shear stress upregulates expressions of endothelial cell (EC) genes and proteins that are protective against atherosclerosis. The key shear stress-induced transcription factors that govern the expression of these genes are Kruppel-like factor 2 (KLF2) and nuclear factor erythroid 2-like 2 (Nrf2). On the other hand, disturbed flow with associated reciprocating, low shear stress generally upregulates the EC genes and proteins that promote oxidative and inflammatory states in the artery wall, resulting in atherogenesis. Important transcriptional events that reflect this condition of ECs in disturbed flow include the activation of activator protein 1 (AP-1) and nuclear factor kappaB (NF-kappaB).
